EMBL GEMs Algoriphagus mannitolivorans DSM 15301: Cysteine Metabolism
Organism: Algoriphagus mannitolivorans DSM 15301
11 reactions and 16 genes.
The model file names no subsystems; reactions are grouped by the subsystem or pathway that their identifiers have in BiGG, VMH, KEGG or MetaCyc, so a group may be only a fragment of its pathway.

1. Alanyl aminopeptidase (cys-gly) (AMPTASECG), EC 3.4.13.18
   Cys-Gly + H2O → L-Cysteine + Glycine  (cytosol)
   Genes: WP_026951496.1 or WP_026951656.1 or WP_026952000.1 or WP_051287441.1

2. Cysteine Desulfhydrase (CYSDS), EC 4.4.1.8
   L-Cysteine + H2O → Hydrogen sulfide + Ammonium + Pyruvate  (cytosol)
   Genes: WP_026951155.1 or WP_026952994.1 or WP_026953429.1

3. Cysteine synthase (CYSS), EC 2.5.1.65
   O-Acetyl-L-serine + Hydrogen sulfide → Acetate + L-Cysteine + H+  (cytosol)
   Genes: WP_026953296.1

4. Cysteine desulfurase (CYSDSF)
   L-Cysteine → L-Alanine + Sulfur  (cytosol)
   Genes: WP_026951656.1

5. Cysteine transaminase (CYSTA), EC 2.6.1.3
   2-Oxoglutarate + L-Cysteine ⇌ L-Glutamate + Mercaptopyruvate  (cytosol)
   Genes: WP_026950368.1

6. Sulfate adenyltransferase (SADT2), EC 2.7.7.4
   ATP + GTP + H2O + Sulfate → Adenosine 5'-phosphosulfate + GDP + Phosphate + Diphosphate  (cytosol)
   Genes: WP_026953250.1 or (WP_026951992.1 and WP_026951993.1)

7. Adenylyl-sulfate kinase (ADSK), EC 2.7.1.25
   Adenosine 5'-phosphosulfate + ATP → ADP + H+ + 3'-Phosphoadenylyl sulfate  (cytosol)
   Genes: WP_026952130.1 or (WP_026951992.1 and WP_026951993.1)

8. Phosphoadenylyl-sulfate reductase (thioredoxin) (PAPSR), EC 1.8.4.8
   3'-Phosphoadenylyl sulfate + Reduced thioredoxin → 2 H+ + Adenosine 3',5'-bisphosphate + Sulfite + Oxidized thioredoxin  (cytosol)
   Genes: WP_026951793.1

9. 3',5'-bisphosphate nucleotidase (BPNT), EC 3.1.3.7
   H2O + Adenosine 3',5'-bisphosphate → AMP + Phosphate  (cytosol)
   Genes: WP_026950149.1

10. Serine O-acetyltransferase (SERAT), EC 2.3.1.30
   Acetyl-CoA + L-Serine ⇌ O-Acetyl-L-serine + CoA  (cytosol)
   Genes: WP_026953295.1

11. O-acetyl-L-serine sulfhydrylase (SLCYSS), EC 2.5.1.47
   O-Acetyl-L-serine + Thiosulfate → Acetate + S-Sulfo-L-cysteine  (cytosol)
   Genes: WP_026953296.1